Organism: Glycine max
Source: MapMan bin assignment (MapMan store resource 533)

Genes assigned to this bin (1):
- DW1 (ent-kaurene synthase)

MapMan bin: Phytohormone action > gibberellin > biosynthesis > ent-kaurene synthase
Identifier: 11.6.1.2
Parent bin: Phytohormone action > gibberellin > biosynthesis
